Glycerol degradation via glycerol kinase pathway in Leucocoprinus leucothites

Class: Polyol metabolism. Proteins placed by automatic annotation (unreviewed entries).

Other members. Genes: D9756_002241 (A0A8H5GC31)
